Organism: Amnibacterium kyonggiense. Proteins placed by automatic annotation (unreviewed entries).

Sub-pathway: D-glyceraldehyde 3-phosphate and acetaldehyde from 2-deoxy-alpha-D-ribose 1-phosphate
Step 2 of 2: deoxyribose-phosphate aldolase (EC 4.1.2.4). Genes: deoC (CLV52_2831, A0A4R7FHK3)
  2-deoxy-D-ribose 5-phosphate = D-glyceraldehyde 3-phosphate + acetaldehyde [RHEA:12821]

Pathway: 2-deoxy-D-ribose 1-phosphate degradation (carbohydrate degradation) in Amnibacterium kyonggiense.
